AGORA2 Peptoniphilus timonensis JC401: Vitamin B6 metabolism
Organism: Peptoniphilus timonensis JC401
6 reactions and 5 genes.
Reactions are grouped by the subsystem they have in other AGORA2 strains.

- H2O + O-Phospho-4-hydroxy-L-threonine => 4-Hydroxy-L-threonine + phosphate in the cytoplasm. 4-Hydroxy-L-threonine synthase (EC 4.2.3.1), encoded by g.24182.CDS.1017.
- D-Erythrose 4-phosphate + H2O + NAD+ <=> 4-Phospho-D-erythronate + 2 H+ + NADH in the cytoplasm. Erythrose 4-phosphate dehydrogenase (EC 1.2.1.72), encoded by 1095770.3.1871.peg.
- 4-Phospho-D-erythronate + NAD+ <=> H+ + NADH + 2-Oxo-3-hydroxy-4-phosphobutanoate in the cytoplasm. Erythronate 4-phosphate (4per) dehydrogenase (EC 1.1.1.290), encoded by 1095770.3.1246_4.peg or 1095770.3.1346_4.peg.
- ATP + Pyridoxamine => ADP + H+ + Pyridoxamine 5-phosphate in the cytoplasm. Pyridoxamine Kinase (EC 2.7.1.35), encoded by g.24182.CDS.1379.
- ATP + Pyridoxal => ADP + H+ + Pyridoxal 5-phosphate in the cytoplasm. Pyridoxal Kinase (EC 2.7.1.35), encoded by g.24182.CDS.1379.
- ATP + Pyridoxine => ADP + H+ + Pyridoxine 5-phosphate in the cytoplasm. Pyridoxine Kinase (EC 2.7.1.35), encoded by g.24182.CDS.1379.